A KEGG organism pathway
Organism: Candidatus Nitrotoga arctica (Prokaryotes > Bacteria > Betaproteobacteria > Nitrotoga)
The steps and any description are KEGG's general ones. This genome's genes are matched to them by orthology.

## Reaction sequence 1 (genes listed for only part of it)
(1) D-Erythrose 4-phosphate <=> 4-Phospho-D-erythronate. Reaction R01825. No gene is listed for this step.
(2) 4-Phospho-D-erythronate <=> 2-Oxo-3-hydroxy-4-phosphobutanoate. Reaction R04210. No gene is listed for this step.
(3) 2-Oxo-3-hydroxy-4-phosphobutanoate <=> O-Phospho-4-hydroxy-L-threonine. O-Phospho-4-hydroxy-L-threonine + 2-Oxoglutarate <=> 2-Oxo-3-hydroxy-4-phosphobutanoate + L-Glutamate (R05085, EC 2.6.1.52). Catalysed by phosphoserine aminotransferase: serC (NTG6680_2185).
(4) O-Phospho-4-hydroxy-L-threonine => 2-Amino-3-oxo-4-phosphonooxybutyrate. O-Phospho-4-hydroxy-L-threonine + NAD+ <=> 2-Amino-3-oxo-4-phosphonooxybutyrate + NADH + H+ (R05681, EC 1.1.1.262). Catalysed by 4-hydroxythreonine-4-phosphate dehydrogenase: pdxA (NTG6680_0163).
(5) 2-Amino-3-oxo-4-phosphonooxybutyrate => 3-Amino-2-oxopropyl phosphate. 2-Amino-3-oxo-4-phosphonooxybutyrate <=> 3-Amino-2-oxopropyl phosphate + CO2 (R07406, EC 1.1.1.262). Catalysed by 4-hydroxythreonine-4-phosphate dehydrogenase: pdxA.
(6) 3-Amino-2-oxopropyl phosphate => Pyridoxine phosphate. 3-Amino-2-oxopropyl phosphate + 1-Deoxy-D-xylulose 5-phosphate <=> Pyridoxine phosphate + Orthophosphate + 2 H2O (R05838, EC 2.6.99.2). Catalysed by pyridoxine 5-phosphate synthase: pdxJ (NTG6680_1797).
(7) Pyridoxine phosphate => Pyridoxal phosphate. Reaction R00278. No gene is listed for this step.

## Further reactions
O-Phospho-4-hydroxy-L-threonine => 4-Hydroxy-L-threonine. O-Phospho-4-hydroxy-L-threonine + H2O <=> 4-Hydroxy-L-threonine + Orthophosphate (R05086, EC 4.2.3.1). Catalysed by threonine synthase: thrC (NTG6680_0375).

The pathway described above: Vitamin B6 metabolism - Candidatus Nitrotoga arctica
KEGG pathway narc00750
Class: Metabolism > Metabolism of cofactors and vitamins
